AGORA2 Lactobacillus salivarius GJ 24: Bile acid metabolism
Organism: Lactobacillus salivarius GJ 24
7 reactions and 5 genes.
Reactions are grouped by the subsystem they have in other AGORA2 strains.

- glycochenodeoxycholate + H2O => chenodeoxycholate + Glycine + H+ in the extracellular. Glycochenodeoxycholate hydrolysis by bile salt hydrolase (EC 3.5.1.24), encoded by 1041521.3.1858.peg.
- glycocholate + H2O => Cholate + Glycine + H+ in the extracellular. Glycocholate hydrolysis by bile salt hydrolase (EC 3.5.1.24), encoded by 1041521.3.1858.peg.
- Glycodeoxycholic Acid + H2O => deoxycholic acid + Glycine + H+ in the extracellular. Glycodeoxycholate hydrolysis by bile salt hydrolase (EC 3.5.1.24), encoded by LSGJ_RS03570 or LSGJ_RS05435 or WP_034998039.1.
- 3alpha,7alpha,12alpha,24-Tetrahydroxy-5beta-cholestanoyl-CoA + NAD+ <=> 3alpha,7alpha,12alpha-trihydroxy-24-oxo-5beta-cholestan-26-oyl-CoA(4-) + H+ + NADH in the cytoplasm. rxn03289, encoded by LSGJ_RS00625.
- H2O + taurochenodeoxycholate => chenodeoxycholate + H+ + Taurine in the extracellular. Taurochenodeoxycholate hydrolysis by bile salt hydrolase (EC 3.5.1.24, EC 3.5.1.74), encoded by 1041521.3.1858.peg.
- H2O + taurocholate => Cholate + H+ + Taurine in the extracellular. Taurocholate hydrolysis by bile salt hydrolase (EC 3.5.1.24), encoded by 1041521.3.1858.peg.
- H2O + Taurodeoxycholic acid => deoxycholic acid + Taurine in the extracellular. Taurodeoxycholate hydrolysis by bile salt hydrolase (EC 3.5.1.24), encoded by LSGJ_RS03570 or WP_034998039.1 or LSGJ_RS05435.